Organism: Kalanchoe laxiflora
Source: KlaxifloraCyc enzyme list, placed on PMN pathways by enzyme name (computationally predicted pathway/genome database)

Reactions in order:
1. UDP-α-D-glucose + D-glucopyranose 6-phosphate => α,α-trehalose 6-phosphate + UDP + H+ (EC 2.4.1.15)
   enzyme: trehalose-6-phosphate synthase, encoded by Kalax.0789s0015, Kalax.0972s0008, Kalax.0283s0040, Kalax.0005s0313, Kalax.0104s0071, Kalax.0010s0226, Kalax.0004s0080, Kalax.0292s0046, Kalax.0445s0029, Kalax.0464s0041, Kalax.0203s0039, Kalax.0062s0005, Kalax.0307s0013, Kalax.0097s0087, Kalax.0375s0030, Kalax.0007s0208, Kalax.0669s0009, Kalax.0164s0018, Kalax.0835s0017, Kalax.0562s0007
2. α,α-trehalose 6-phosphate + H2O => α,α-trehalose + phosphate (EC 3.1.3.12)
   enzyme: trehalose-6-phosphate phosphatase, encoded by Kalax.0160s0034, Kalax.0283s0040, Kalax.0696s0003, Kalax.0104s0071, Kalax.0239s0047, Kalax.0273s0016, Kalax.0136s0016, Kalax.0010s0226, Kalax.0004s0080, Kalax.0973s0006, Kalax.0445s0029, Kalax.0464s0041, Kalax.0062s0005, Kalax.0097s0087, Kalax.0088s0084, Kalax.0211s0009, Kalax.0375s0030, Kalax.0011s0059, Kalax.1422s0001, Kalax.0146s0018, Kalax.0290s0008

Genes (32): Kalax.0789s0015, Kalax.0972s0008, Kalax.0283s0040, Kalax.0005s0313, Kalax.0104s0071, Kalax.0010s0226, Kalax.0004s0080, Kalax.0292s0046, Kalax.0445s0029, Kalax.0464s0041, Kalax.0203s0039, Kalax.0062s0005, Kalax.0307s0013, Kalax.0097s0087, Kalax.0375s0030, Kalax.0007s0208, Kalax.0669s0009, Kalax.0164s0018, Kalax.0835s0017, Kalax.0562s0007, Kalax.0160s0034, Kalax.0696s0003, Kalax.0239s0047, Kalax.0273s0016, Kalax.0136s0016, Kalax.0973s0006, Kalax.0088s0084, Kalax.0211s0009, Kalax.0011s0059, Kalax.1422s0001, Kalax.0146s0018, Kalax.0290s0008

The pathway described above is: trehalose biosynthesis I

Identifier: TRESYN-PWY
Synonyms: trehalose biosynthesis
Pathway class: Trehalose Biosynthesis
Linked pathways: α,α-trehalose -> trehalose degradation II (cytosolic)
Evidence in the reference record: experimental

Summary (from the reference record of this pathway):
General Information: α,α-trehalose is a disaccharide widespread among microorganisms and invertebrates [PMID 4377836], where it plays a role in stress protection, particularly with regard to desiccation, freezing, and heat stress [PMID 2256682, 9302019]. Until recently, it was thought that plants did not produce trehalose. However, using GC-MS and NMR analysis, trehalose was shown to be produced in Arabidopsis [PMID 11520870]. In fact, an Arabidopsis mutant with a T-DNA insertion disrupting AtTPS1 is embryo lethal, indicating that trehalose synthesis plays an essential role in plants [PMID 11851922]. The biosynthesis pathway is the same for all species and comprises two steps: the formation of α,α-trehalose 6-phosphate from glucose and glucose 6-phosphate by a trehalose-6-phosphate synthase (TPS) and the conversion of this compound into trehalose by a trehalose-phosphatase (TPP). In Arabidopsis, a large number of genes were shown to be structurally related to both TPSs and TPPs [PMID 11701378], however, only a handful have been shown so far to possess those activities [PMID 11520870].
